Organism: Clostridium pasteurianum DSM 525 = ATCC 6013. Proteins placed by automatic annotation (unreviewed entries).

Sub-pathway: CDP-diacylglycerol from sn-glycerol 3-phosphate
Step 3 of 3: phosphatidate cytidylyltransferase (EC 2.7.7.41). Genes: cdsA (CLPA_c20460, A0A0H3J2H4)
  a 1,2-diacyl-sn-glycero-3-phosphate + CTP + H(+) = a CDP-1,2-diacyl-sn-glycerol + diphosphate [RHEA:16229]

Pathway: CDP-diacylglycerol biosynthesis (phospholipid metabolism) in Clostridium pasteurianum DSM 525 = ATCC 6013.
